Cofactor and Prosthetic Group Biosynthesis in Gillisia limnaea DSM 15749
Subsystem of EMBL GEMs Gillisia limnaea DSM 15749, a genome-scale metabolic model of Gillisia limnaea DSM 15749. It holds 122 reactions and 103 genes.
The model file names no subsystems; reactions are grouped by the subsystem or pathway that their identifiers have in BiGG, VMH, KEGG or MetaCyc, so a group may be only a fragment of its pathway.

reaction | equation | compartment | EC | gene rule | PMID
ADCL: 4-aminobenzoate synthase | 4-amino-4-deoxychorismate -> 4-Aminobenzoate + H+ + Pyruvate | cytosol | 4.1.3.38 | WP_006988266.1 | -
DHPS2: Dihydropteroate synthase | 4-Aminobenzoate + 6-hydroxymethyl-dihydropterin pyrophosphate -> Dihydropteroate + Diphosphate | cytosol | 2.5.1.15 | WP_006989848.1 | -
DHFS: Dihydrofolate synthase | ATP + Dihydropteroate + L-Glutamate -> ADP + 7,8-Dihydrofolate + H+ + Phosphate | cytosol | 6.3.2.17 | WP_040506909.1 | -
DHFR: Dihydrofolate reductase | 7,8-Dihydrofolate + H+ + NADPH <-> NADP+ + 5,6,7,8-Tetrahydrofolate | cytosol | 1.5.1.3 | WP_006988228.1 | -
DXPS: 1-deoxy-D-xylulose 5-phosphate synthase | Glyceraldehyde 3-phosphate + H+ + Pyruvate -> CO2 + 1-deoxy-D-xylulose 5-phosphate | cytosol | 2.2.1.7 | WP_006989215.1 | -
PDX5PS: Pyridoxine 5'-phosphate synthase | 1-deoxy-D-xylulose 5-phosphate + NAD+ + O-Phospho-4-hydroxy-L-threonine -> CO2 + H+ + 2 H2O + NADH + Pyridoxine 5'-phosphate + Phosphate | cytosol | - | WP_006988998.1 or (WP_006988998.1 and WP_006989648.1) | -
PDX5POi: Pyridoxine 5'-phosphate oxidase | O2 + Pyridoxine 5'-phosphate -> Hydrogen peroxide + Pyridoxal 5'-phosphate | cytosol | 1.4.3.5 | WP_006987591.1 or WP_006990123.1 | -
ALATA_D2: D-alanine transaminase | D-Alanine + Pyridoxal 5'-phosphate -> Pyridoxamine 5'-phosphate + Pyruvate | cytosol | - | WP_006990106.1 | -
HYPOE: Hypothetical enyme | H2O + Pyridoxamine 5'-phosphate -> Phosphate + Pyridoxamine | cytosol | 3.1.3.74 | WP_006989522.1 | -
PYAM5PO: Pyridoxamine 5'-phosphate oxidase | H2O + O2 + Pyridoxamine 5'-phosphate -> Hydrogen peroxide + Ammonium + Pyridoxal 5'-phosphate | cytosol | 1.4.3.5 | WP_006987591.1 or WP_006990123.1 | -
ALATA_L2: Alanine transaminase | L-Alanine + Pyridoxal 5'-phosphate -> Pyridoxamine 5'-phosphate + Pyruvate | cytosol | - | WP_006990106.1 | -
PYDXPP: Pyridoxal 5-phosphate phosphatase | H2O + Pyridoxal 5'-phosphate -> Phosphate + Pyridoxal | cytosol | 3.1.3.74 | WP_006987966.1 or WP_006989522.1 | -
PYDXK: Pyridoxal kinase | ATP + Pyridoxal -> ADP + H+ + Pyridoxal 5'-phosphate | cytosol | 2.7.1.35 | - | -
PDXPP: Pyridoxine 5-phosphate phosphatase | H2O + Pyridoxine 5'-phosphate -> Phosphate + Pyridoxine | cytosol | 3.1.3.74 | WP_006989522.1 | -
ASP1DC: Aspartate 1-decarboxylase | L-Aspartate + H+ -> Beta-Alanine + CO2 | cytosol | 4.1.1.15 | WP_006987927.1 or WP_006988816.1 | -
PANTS: Pantothenate synthase | Beta-Alanine + ATP + (R)-Pantoate -> AMP + H+ + (R)-Pantothenate + Diphosphate | cytosol | 6.3.2.1 | WP_006988815.1 | -
PNTK: Pantothenate kinase | ATP + (R)-Pantothenate -> D-4'-Phosphopantothenate + ADP + H+ | cytosol | 2.7.1.33 | WP_006987272.1 or WP_006988666.1 | -
PPNCL2: Phosphopantothenate-cysteine ligase | D-4'-Phosphopantothenate + CTP + L-Cysteine -> N-((R)-4-Phosphopantothenoyl)-L-cysteine + CMP + H+ + Diphosphate | cytosol | 6.3.2.5 | WP_006989984.1 | -
PPCDC: Phosphopantothenoylcysteine decarboxylase | N-((R)-4-Phosphopantothenoyl)-L-cysteine + H+ -> CO2 + Pantetheine 4'-phosphate | cytosol | 4.1.1.36 | WP_006989984.1 | -
PTPATi: Pantetheine-phosphate adenylyltransferase | ATP + H+ + Pantetheine 4'-phosphate -> Dephospho-CoA + Diphosphate | cytosol | 2.7.7.3 | WP_006989746.1 | -
DPCOAK: Dephospho-CoA kinase | ATP + Dephospho-CoA -> ADP + CoA + H+ | cytosol | 2.7.1.24 | WP_006989990.1 | -
ASPO3: L-aspartate oxidase | L-Aspartate + Ubiquinone-8 -> H+ + Iminoaspartate + Ubiquinol-8 | cytosol | - | WP_006989520.1 | -
QULNS: Quinolinate synthase | Dihydroxyacetone phosphate + Iminoaspartate -> 2 H2O + Phosphate + Quinolinate | cytosol | 2.5.1.72 | WP_006989519.1 | -
NNDPR: Nicotinate-nucleotide diphosphorylase (carboxylating) | 2 H+ + 5-Phospho-alpha-D-ribose 1-diphosphate + Quinolinate -> CO2 + Nicotinate D-ribonucleotide + Diphosphate | cytosol | 2.4.2.19 | WP_006990273.1 | -
ASPO5: L-aspartate oxidase | L-Aspartate + Fumarate -> H+ + Iminoaspartate + Succinate | cytosol | 1.5.99 | WP_006989520.1 | -
ASPO6: L-aspartate oxidase | L-Aspartate + O2 -> H+ + Hydrogen peroxide + Iminoaspartate | cytosol | 1.4.3.16 | WP_006989520.1 | -
BTS2: Biotin synthase (ala-L producing) | L-Cysteine + Dethiobiotin -> L-Alanine + Biotin + 2 H+ | cytosol | - | WP_006988802.1 | -
BTS3r: Biotin synthase | Dethiobiotin + 2 Sulfur <-> Biotin + Hydrogen sulfide | cytosol | 2.8.1.6 | - | -
BTS4: Biotin synthase | S-Adenosyl-L-methionine + Dethiobiotin + Sulfur -> Biotin + 5'-Deoxyadenosine + H+ + L-Methionine | cytosol | 2.8.1.6 | WP_006988802.1 | -
5DOAN: 5'-deoxyadenosine nuclosidase | 5'-Deoxyadenosine + H2O -> 5'-deoxyribose + Adenine | cytosol | - | - | -
CPMPS: Cyclic pyranopterin monophosphate synthase | GTP + H2O -> Cyclic pyranopterin monophosphate + Diphosphate | cytosol | 4.1.99.18 | WP_006989261.1 and WP_006989262.1 | -
MPTS: Molybdopterin synthase | Cyclic pyranopterin monophosphate + Cu2+ + 2 MoaD Protein with thiocarboxylate -> 5 H+ + 2 MoaD Protein with carboxylate + Molybdopterin | cytosol | - | - | -
MPTSS: Molybdopterin synthase sulfurylase | ATP + H+ + MoaD Protein with carboxylate -> MoaD Protein with bound AMP + Diphosphate | cytosol | - | WP_006989259.1 | -
MOADSUx: MoaD sulfuration (nadh, assumed) | IscS with bound sulfur + MoaD Protein with bound AMP + NADH -> AMP + IscS sulfur acceptor protein + MoaD Protein with thiocarboxylate + NAD+ | cytosol | - | - | -
ICYSDS: ISC Cysteine desulfuration | L-Cysteine + IscS sulfur acceptor protein -> L-Alanine + IscS with bound sulfur | cytosol | - | WP_006989255.1 or WP_006989489.1 | -
MPTAT: Molybdopterin adenylyltransferase | ATP + H+ + Molybdopterin -> Adenylated molybdopterin + Diphosphate | cytosol | 2.7.7.75 | WP_006989261.1 | -
BMOCOS: Bis-molybdenum cofactor synthase | Molybdenum cofactor + Adenylated molybdopterin -> AMP + Bis-molybdenum cofactor + Cu2+ | cytosol | - | WP_006989263.1 | -
BMOGDS1: Bis-molybdopterin guanine dinucleotide synthase (single GDP) | Bis-molybdenum cofactor + GTP + H+ -> Bis-molybdopterin mono-guanine dinucleotide + Diphosphate | cytosol | - | - | -
BMOGDS2: Bis-molybdopterin guanine dinucleotide synthase | Bis-molybdopterin mono-guanine dinucleotide + GTP + H+ -> Bis-molybdopterin guanine dinucleotide + Diphosphate | cytosol | - | - | -
MOCOS: Molybdenum cofactor synthase | 2 H+ + Molybdate + Adenylated molybdopterin -> AMP + Cu2+ + H2O + Molybdenum cofactor | cytosol | - | WP_006989263.1 | -
DB4PS: 3,4-Dihydroxy-2-butanone-4-phosphate synthase | D-Ribulose 5-phosphate -> 3,4-dihydroxy-2-butanone 4-phosphate + Formate + H+ | cytosol | 4.1.99.12 | WP_006990147.1 | -
RBFSa: Riboflavin synthase | 4-(1-D-Ribitylamino)-5-aminouracil + 3,4-dihydroxy-2-butanone 4-phosphate -> 6,7-Dimethyl-8-(1-D-ribityl)lumazine + 2 H2O + Phosphate | cytosol | 2.5.1.78 | WP_006987291.1 or WP_006988999.1 or (WP_006987291.1 and WP_006988999.1) | -
RBFSb: Riboflavin synthase | 2 6,7-Dimethyl-8-(1-D-ribityl)lumazine -> 4-(1-D-Ribitylamino)-5-aminouracil + Riboflavin | cytosol | 2.5.1.9 | WP_006987291.1 or (WP_006987291.1 and WP_006988999.1) | -
FLVR: Flavin reductase | H+ + NADPH + Riboflavin -> NADP+ + Reduced riboflavin | cytosol | 1.5.1.41 | WP_006989763.1 | -
FLVRx: Flavin reductase (NAD) | H+ + NADH + Riboflavin -> NAD+ + Reduced riboflavin | cytosol | 1.5.1.41 | WP_006989763.1 | -
RBFK: Riboflavin kinase | ATP + Riboflavin -> ADP + FMN + H+ | cytosol | 2.7.1.26 | WP_006989294.1 | -
FMNAT: FMN adenylyltransferase | ATP + FMN + H+ -> FAD + Diphosphate | cytosol | 2.7.7.2 | WP_006989294.1 | -
FMNRx: FMN reductase | FMN + H+ + NADH -> Reduced FMN + NAD+ | cytosol | 1.5.1.42 | WP_006987821.1 | -
E4PD: Erythrose 4-phosphate dehydrogenase | D-Erythrose 4-phosphate + H2O + NAD+ <-> 4-Phospho-D-erythronate + 2 H+ + NADH | cytosol | 1.2.1.72 | WP_006987659.1 or WP_006989723.1 | -
PERD: Erythronate 4-phosphate (4per) dehydrogenase | 4-Phospho-D-erythronate + NAD+ <-> H+ + NADH + 2-Oxo-3-hydroxy-4-phosphobutanoate | cytosol | 1.1.1.290 | WP_006989303.1 | -
OHPBAT: O-Phospho-4-hydroxy-L-threonine:2-oxoglutarate aminotransferase | L-Glutamate + 2-Oxo-3-hydroxy-4-phosphobutanoate <-> 2-Oxoglutarate + O-Phospho-4-hydroxy-L-threonine | cytosol | 2.6.1.52 | - | -
OXGDC2: 2-oxoglutarate decarboxylase | 2-Oxoglutarate + H+ + Thiamine diphosphate -> CO2 + Succinate semialdehyde-thiamin diphosphate anion | cytosol | 4.1.1.71 | - | -
SHCHCS2: 2-succinyl-6-hydroxy-2,4-cyclohexadiene 1-carboxylate synthase | Isochorismate + Succinate semialdehyde-thiamin diphosphate anion -> 2-Succinyl-6-hydroxy-2,4-cyclohexadiene-1-carboxylate + Pyruvate + Thiamine diphosphate | cytosol | - | WP_006987784.1 | -
SUCBZS: O-succinylbenzoate-CoA synthase | 2-Succinyl-6-hydroxy-2,4-cyclohexadiene-1-carboxylate -> H2O + O-Succinylbenzoate | cytosol | 4.2.1.113 | WP_006990084.1 | -
SUCBZL: O-succinylbenzoate-CoA ligase | ATP + CoA + O-Succinylbenzoate -> AMP + Diphosphate + O-Succinylbenzoyl-CoA | cytosol | 6.2.1.26 | WP_006990086.1 | -
NPHS: Naphthoate synthase | O-Succinylbenzoyl-CoA -> CoA + 1,4-Dihydroxy-2-naphthoate | cytosol | 4.1.3.36 | WP_006987781.1 | -
DHNAOT: 1,4-dihydroxy-2-naphthoate octaprenyltransferase | 1,4-Dihydroxy-2-naphthoate + All-trans-Octaprenyl diphosphate -> 2-Demethylmenaquinone 8 + CO2 + H+ + Diphosphate | cytosol | - | WP_006990082.1 | -
AMMQT8_2: S-adenosylmethione:2-demethylmenaquinone methyltransferase | 2-Demethylmenaquinone 8 + S-Adenosyl-L-methionine -> S-Adenosyl-L-homocysteine + H+ + Menaquinone 8 | cytosol | - | WP_040506873.1 | -
ASPO4: L-aspartate oxidase | L-Aspartate + Menaquinone 8 -> H+ + Iminoaspartate + Menaquinol 8 | cytosol | - | WP_006989520.1 | -
DHNAOT4: 1,4-dihydroxy-2-naphthoate octaprenyltransferase | 1,4-Dihydroxy-2-naphthoate + H+ + All-trans-Octaprenyl diphosphate -> 2-Demethylmenaquinol 8 + CO2 + Diphosphate | cytosol | 2.5.1.74 | WP_006990082.1 | -
AMMQLT8: S-adenosylmethione:2-demthylmenaquinole methyltransferase (menaquinone 8) | 2-Demethylmenaquinol 8 + S-Adenosyl-L-methionine -> S-Adenosyl-L-homocysteine + H+ + Menaquinol 8 | cytosol | 2.1.1.163 | WP_006988315.1 or WP_040506873.1 | -
4HTHRS: 4-Hydroxy-L-threonine synthase | H2O + O-Phospho-4-hydroxy-L-threonine -> 4-Hydroxy-L-threonine + Phosphate | cytosol | 4.2.3.1 | WP_006987397.1 | -
4HTHRK: 4-Hydroxy-L-threonine kinase | 4-Hydroxy-L-threonine + ATP -> ADP + H+ + O-Phospho-4-hydroxy-L-threonine | cytosol | 2.7.1 | WP_006987398.1 | -
GDPDPK: GDP diphosphokinase | ATP + GDP -> AMP + H+ + Guanosine 3',5'-bis(diphosphate) | cytosol | 2.7.6.5 | WP_006987311.1 | -
PPGPPDP: Guanosine-3',5'-bis(diphosphate) 3'-diphosphatase | H2O + Guanosine 3',5'-bis(diphosphate) -> GDP + Diphosphate | cytosol | 3.1.7.2 | WP_006987323.1 | -
GLUCYS: Gamma-glutamylcysteine synthetase | ATP + L-Cysteine + L-Glutamate -> ADP + Gamma-L-Glutamyl-L-cysteine + H+ + Phosphate | cytosol | 6.3.2.2 | - | -
GTHS: Glutathione synthetase | ATP + Gamma-L-Glutamyl-L-cysteine + Glycine -> ADP + Reduced glutathione + H+ + Phosphate | cytosol | 6.3.2.3 | WP_006987841.1 or WP_006990020.1 | -
GTHOr: Glutathione oxidoreductase | Oxidized glutathione + H+ + NADPH <-> 2 Reduced glutathione + NADP+ | cytosol | 1.8.1.7 | WP_006989318.1 | -
GTHRDHpp: Glutathione hydralase (periplasmic) | Reduced glutathione + H2O -> Cys-Gly + L-Glutamate | periplasm | 3.4.19, 3.4.19.13 | WP_006987768.1 | -
GTPCI: GTP cyclohydrolase I | GTP + H2O -> 2-Amino-4-hydroxy-6-(erythro-1,2,3-trihydroxypropyl)dihydropteridine triphosphate + Formate + H+ | cytosol | 3.5.4.16 | WP_006988488.1 or WP_006990462.1 | -
DNTPPA: Dihydroneopterin triphosphate pyrophosphatase | 2-Amino-4-hydroxy-6-(erythro-1,2,3-trihydroxypropyl)dihydropteridine triphosphate + H2O -> Dihydroneopterin monophosphate + H+ + Diphosphate | cytosol | 3.6.1.67 | WP_006989241.1 or WP_006989896.1 or WP_006989974.1 | -
DNMPPA: Dihydroneopterin monophosphate dephosphorylase | Dihydroneopterin monophosphate + H2O -> Dihydroneopterin + Phosphate | cytosol | 3.6.1.- | WP_006989896.1 or WP_006989974.1 | -
DHNPA2r: Dihydroneopterin aldolase reversible | Dihydroneopterin <-> 6-hydroxymethyl dihydropterin + Glycolaldehyde | cytosol | 4.1.2.25 | WP_006989036.1 or WP_006990060.1 | -
HPPK2: 6-hydroxymethyl-dihydropterin pyrophosphokinase | 6-hydroxymethyl dihydropterin + ATP -> 6-hydroxymethyl-dihydropterin pyrophosphate + AMP + H+ | cytosol | 2.7.6.3 | - | -
GTPCII2: GTP cyclohydrolase II (25drapp) | GTP + 3 H2O -> 2,5-Diamino-6-(ribosylamino)-4-(3H)-pyrimidinone 5'-phosphate + Formate + 2 H+ + Diphosphate | cytosol | 3.5.4.25 | WP_006990147.1 | -
DHPPDA2: Diaminohydroxyphosphoribosylaminopryrimidine deaminase (25drapp) | 2,5-Diamino-6-(ribosylamino)-4-(3H)-pyrimidinone 5'-phosphate + H+ + H2O -> 5-Amino-6-(5'-phosphoribosylamino)uracil + Ammonium | cytosol | 3.5.4.26 | WP_006988257.1 | -
APRAUR: 5-amino-6-(5-phosphoribosylamino)uracil reductase | 5-Amino-6-(5'-phosphoribosylamino)uracil + H+ + NADPH -> 5-Amino-6-(5'-phosphoribitylamino)uracil + NADP+ | cytosol | 1.1.1.193 | WP_006988257.1 or (WP_006987291.1 and WP_006988999.1) | -
PMDPHT: Pyrimidine phosphatase | 5-Amino-6-(5'-phosphoribitylamino)uracil + H2O -> 4-(1-D-Ribitylamino)-5-aminouracil + Phosphate | cytosol | 3.1.3.- | WP_006987291.1 and WP_006988999.1 | -
GTPDPK: GTP diphosphokinase | ATP + GTP -> AMP + Guanosine 3'-diphosphate 5'-triphosphate + H+ | cytosol | 2.7.6.5 | WP_006987311.1 | -
GDPTPDP: Guanosine 3'-diphosphate 5'-triphosphate 3'-diphosphatase | Guanosine 3'-diphosphate 5'-triphosphate + H2O -> GTP + Diphosphate | cytosol | 3.1.7.2 | WP_006987323.1 | -
ICHORS: Isochorismate synthase | Chorismate <-> Isochorismate | cytosol | 5.4.4.2 | WP_006987785.1 | -
IPDDI: Isopentenyl-diphosphate D-isomerase | Isopentenyl diphosphate <-> Dimethylallyl diphosphate | cytosol | 5.3.3.2 | WP_084810940.1 | -
DMATT: Dimethylallyltranstransferase | Dimethylallyl diphosphate + Isopentenyl diphosphate -> Geranyl diphosphate + Diphosphate | cytosol | 2.5.1.1 | WP_006989357.1 or WP_006989831.1 | -
GRTT: Geranyltranstransferase | Geranyl diphosphate + Isopentenyl diphosphate -> Farnesyl diphosphate + Diphosphate | cytosol | 2.5.1.10 | WP_006989357.1 or WP_006989831.1 | -
HEMEOS: Heme O synthase | Farnesyl diphosphate + H2O + Protoheme -> Heme O + Diphosphate | cytosol | 2.5.1.- | WP_006989619.1 | -
OCTDPS: Octaprenyl pyrophosphate synthase | Farnesyl diphosphate + 5 Isopentenyl diphosphate -> All-trans-Octaprenyl diphosphate + 5 Diphosphate | cytosol | 2.5.1.90 | WP_006989831.1 | -
UDCPDPS: Undecaprenyl diphosphate synthase | Farnesyl diphosphate + 8 Isopentenyl diphosphate -> 8 Diphosphate + Undecaprenyl diphosphate | cytosol | 2.5.1, 2.5.1.31, 2.5.1. | WP_006989644.1 | -
LIPOCT: Lipoyl(octanoyl) transferase | H+ + Octanoyl-ACP (n-C8:0ACP) -> Acyl carrier protein + Octanoate (protein bound) | cytosol | - | WP_006988617.1 | -
LIPOS: Lipoate synthase | [4Fe-4S] iron-sulfur cluster + 2 S-Adenosyl-L-methionine + H+ + NAD+ + Octanoate (protein bound) -> [2Fe-2S] iron-sulfur cluster + 2 5'-Deoxyadenosine + 2 Fe2+ + Lipoate (protein bound) + 2 L-Methionine + NADH | cytosol | - | WP_006989724.1 | -
BTS5: Biotin synthase | [2Fe-2S] iron-sulfur cluster + S-Adenosyl-L-methionine + Dethiobiotin -> [2Fe-1S] desulfurated iron-sulfur cluster + Biotin + 5'-Deoxyadenosine + H+ + L-Methionine | cytosol | - | WP_006988802.1 | -
S2FE2SR: SUF [2Fe-2S] regeneration | [2Fe-1S] desulfurated iron-sulfur cluster + ATP + H2O + SufBCD scaffold complex + SufSE with bound sulfur -> ADP + 5 H+ + Phosphate + SufBCD with bound [2Fe-2S] cluster + SufSE sulfur acceptor complex | cytosol | - | WP_006988844.1 and WP_006988846.1 and WP_006988847.1 and WP_006988848.1 and WP_050855627.1 | -
S2FE2SS2: SUF [2Fe-2S] Synthesis II | ATP + FADH2 + 2 Fe2+ + H2O + SufBCD with bound [2Fe-2S] cluster + 2 SufSE with bound sulfur -> ADP + FAD + 7 H+ + Phosphate + SufBCD with two bound [2Fe-2S] clusters + 2 SufSE sulfur acceptor complex | cytosol | - | - | -
S4FE4SR: SUF [4Fe-4S] Reduction | FADH2 + 2 H+ + SufBCD with two bound [2Fe-2S] clusters -> FAD + SufBCD with bound [4Fe-4S] cluster | cytosol | - | WP_006988844.1 and WP_006988846.1 and WP_006988847.1 | -
S4FE4ST: SUF [4Fe-4S] Transfer | 4 H+ + SufBCD with bound [4Fe-4S] cluster -> [4Fe-4S] iron-sulfur cluster + SufBCD scaffold complex | cytosol | - | - | -
FESD1s: Iron-sulfur cluster damage (peroxide, spontaneous) | 2 [4Fe-4S] iron-sulfur cluster + 2 H+ + Hydrogen peroxide -> 2 [3Fe-4S] damaged iron-sulfur cluster + 2 Fe3+ + 2 H2O | cytosol | - | none (spontaneous) | -
FESR: Iron-sulfur cluster repair | [3Fe-4S] damaged iron-sulfur cluster + Fe2+ -> [4Fe-4S] iron-sulfur cluster | cytosol | - | WP_006990009.1 | -
SCYSDS: SUF Cysteine desulfuration | L-Cysteine + SufSE sulfur acceptor complex -> L-Alanine + SufSE with bound sulfur | cytosol | - | WP_006988848.1 and WP_050855627.1 | -
FCLT: Ferrochelatase | Fe2+ + Protoporphyrin -> 2 H+ + Protoheme | cytosol | 4.99.1.1 | WP_006988873.1 | -
SHCHF: Sirohydrochlorin ferrochelatase | Fe2+ + Sirohydrochlorin -> 3 H+ + Siroheme | cytosol | 4.99.1.4 | WP_006988176.1 or WP_006988177.1 | -
MOHMT: 3-methyl-2-oxobutanoate hydroxymethyltransferase | 3-Methyl-2-oxobutanoate + H2O + 5,10-Methylenetetrahydrofolate -> 2-Dehydropantoate + 5,6,7,8-Tetrahydrofolate | cytosol | 2.1.2.11 | WP_006987625.1 | -
DPR: 2-dehydropantoate 2-reductase | 2-Dehydropantoate + H+ + NADPH -> NADP+ + (R)-Pantoate | cytosol | 1.1.1.169 | WP_006987642.1 or WP_006988758.1 | -
NADDP: NAD diphosphatase | H2O + NAD+ -> AMP + 2 H+ + NMN | cytosol | 3.6.1.9 | WP_006989976.1 | -
NMNAT: Nicotinamide-nucleotide adenylyltransferase | ATP + H+ + NMN -> NAD+ + Diphosphate | cytosol | 2.7.7.18 | WP_006988779.1 or WP_006989134.1 | -
NADK: NAD kinase | ATP + NAD+ -> ADP + H+ + NADP+ | cytosol | 2.7.1.23 | WP_006989646.1 | -
NADS1: NAD synthase (nh3) | ATP + Deamino-NAD+ + Ammonium -> AMP + H+ + NAD+ + Diphosphate | cytosol | 6.3.1.5 | WP_006989839.1 or WP_040507111.1 | -
NNAM: Nicotinamidase | H2O + Nicotinamide -> Nicotinate + Ammonium | cytosol | 3.5.1.19 | WP_006989188.1 | -
NAMNPP: Nicotinic acid mononucleotide pyrophosphorylase | ATP + H2O + Nicotinate + 5-Phospho-alpha-D-ribose 1-diphosphate -> ADP + Nicotinate D-ribonucleotide + Phosphate + Diphosphate | cytosol | 6.3.4.21 | WP_006989187.1 | -
RNMK: Ribosylnicotinamide kinase | ATP + N Ribosylnicotinamide C11H15N2O5 -> ADP + H+ + NMN | cytosol | 2.7.1.22 | WP_006988779.1 or WP_006989305.1 | -
TMK: Thiamine kinase | ATP + Thiamin -> ADP + H+ + Thiamin monophosphate | cytosol | 2.7.1.89 | - | -
TMPK: Thiamine-phosphate kinase | ATP + Thiamin monophosphate -> ADP + Thiamine diphosphate | cytosol | 2.7.4.16 | WP_006988841.1 | -
CPPPGO: Coproporphyrinogen oxidase (O2 required) | Coproporphyrinogen III + 2 H+ + O2 -> 2 CO2 + 2 H2O + Protoporphyrinogen IX | cytosol | 1.3.3.3 | WP_006988881.1 or WP_006989553.1 | -
PPPGO: Protoporphyrinogen oxidase (aerobic) | 1.5 O2 + Protoporphyrinogen IX -> 3 H2O + Protoporphyrin | cytosol | 1.3.3.4 | WP_006988255.1 or WP_050855603.1 | -
CPPPGO2: Oxygen Independent coproporphyrinogen-III oxidase | 2 S-Adenosyl-L-methionine + Coproporphyrinogen III -> 2 CO2 + 2 5'-Deoxyadenosine + 2 L-Methionine + Protoporphyrinogen IX | cytosol | 1.3.99.22 | WP_006990007.1 | -
G1SAT: Glutamate-1-semialdehyde aminotransferase | L-Glutamate 1-semialdehyde <-> 5-Amino-4-oxopentanoate | cytosol | 5.4.3.8 | WP_006990057.1 | -
PPBNGS: Porphobilinogen synthase | 2 5-Amino-4-oxopentanoate -> H+ + 2 H2O + Porphobilinogen | cytosol | 4.2.1.24 | WP_006988882.1 | -
HMBS: Hydroxymethylbilane synthase | H2O + 4 Porphobilinogen -> Hydroxymethylbilane + 4 Ammonium | cytosol | 4.3.1.8 | WP_006988877.1 | -
UPP3S: Uroporphyrinogen-III synthase | Hydroxymethylbilane -> H2O + Uroporphyrinogen III | cytosol | 4.2.1.75 | WP_006988177.1 | -
UPP3MT: Uroporphyrinogen methyltransferase | 2 S-Adenosyl-L-methionine + Uroporphyrinogen III -> 2 S-Adenosyl-L-homocysteine + Dihydrosirohydrochlorin + H+ | cytosol | 2.1.1.107 | WP_006988176.1 or WP_006988177.1 | -
SHCHD2: Sirohydrochlorin dehydrogenase (NAD) | Dihydrosirohydrochlorin + NAD+ -> H+ + NADH + Sirohydrochlorin | cytosol | 1.3.1.76 | WP_006988176.1 or WP_006988177.1 | -
UPPDC1: Uroporphyrinogen decarboxylase (uroporphyrinogen III) | 4 H+ + Uroporphyrinogen III -> 4 CO2 + Coproporphyrinogen III | cytosol | 4.1.1.37 | WP_006988879.1 | -
GLUTRR: Glutamyl-tRNA reductase | L-Glutamyl-tRNA(Glu) + H+ + NADPH -> L-Glutamate 1-semialdehyde + NADP+ + TRNA (Glu) | cytosol | 1.2.1.70 | WP_006988876.1 | -
GLUTRS: Glutamyl-tRNA synthetase | ATP + L-Glutamate + TRNA (Glu) -> AMP + L-Glutamyl-tRNA(Glu) + Diphosphate | cytosol | 6.1.1.24 | WP_006989043.1 | -

Genes: WP_006987398.1, WP_006987397.1, WP_006988266.1, WP_006990106.1, WP_006988315.1, WP_040506873.1, WP_006988257.1, WP_006987291.1, WP_006988999.1, WP_006987927.1, WP_006988816.1, WP_006989520.1, WP_006989263.1, WP_006988802.1, WP_006989261.1, WP_006989262.1, WP_006988881.1, WP_006989553.1, WP_006990007.1, WP_006990147.1, WP_006988228.1, WP_040506909.1, WP_006990082.1, WP_006989036.1, WP_006990060.1, WP_006989848.1, WP_006989357.1, WP_006989831.1, WP_006989896.1, WP_006989974.1, WP_006989241.1, WP_006989990.1, WP_006987642.1, WP_006988758.1, WP_006989215.1, WP_006987659.1, WP_006989723.1, WP_006988873.1, WP_006990009.1, WP_006989763.1, WP_006989294.1, WP_006987821.1, WP_006990057.1, WP_006987311.1, WP_006987323.1, WP_006988876.1, WP_006989043.1, WP_006989318.1, WP_006987768.1, WP_006987841.1, WP_006990020.1, WP_006988488.1, WP_006990462.1, WP_006989619.1, WP_006988877.1, WP_006989522.1, WP_006987785.1, WP_006989255.1, WP_006989489.1, WP_084810940.1, WP_006988617.1, WP_006989724.1, WP_006987625.1, WP_006989259.1, WP_006989976.1, WP_006989646.1, WP_006989839.1, WP_040507111.1, WP_006989187.1, WP_006988779.1, WP_006989134.1, WP_006989188.1, WP_006990273.1, WP_006987781.1, WP_006988815.1, WP_006987591.1, WP_006990123.1, WP_006988998.1, WP_006989648.1, WP_006989303.1, WP_006987272.1, WP_006988666.1, WP_006988882.1, WP_006989984.1, WP_006988255.1, WP_050855603.1, WP_006989746.1, WP_006987966.1, WP_006989519.1, WP_006989305.1, WP_006988844.1, WP_006988846.1, WP_006988847.1, WP_006988848.1, WP_050855627.1, WP_006987784.1, WP_006988176.1, WP_006988177.1, WP_006990086.1, WP_006990084.1, WP_006988841.1, WP_006989644.1, WP_006988879.1